Pathway: Novobiocin biosynthesis - Phytobacter sp. MRY16-398
KEGG pathway mety00401
Organism: Phytobacter sp. MRY16-398 (Prokaryotes > Bacteria > Enterobacteria > Phytobacter)
Genes are placed on KEGG's reference pathway by orthology. The organism may not use every step.
Class: Metabolism > Biosynthesis of other secondary metabolites

Reactions:
L-Tyrosine <=> 3-(4-Hydroxyphenyl)pyruvate. L-Tyrosine + 2-Oxoglutarate <=> 3-(4-Hydroxyphenyl)pyruvate + L-Glutamate (R00734, EC 2.6.1.1, 2.6.1.57, 2.6.1.9). Catalysed by aspartate aminotransferase: MRY16398_38060; histidinol-phosphate aminotransferase: hisC (MRY16398_22300), hisC (MRY16398_18240); aromatic-amino-acid transaminase: tyrB (MRY16398_06670), MRY16398_52450.
Prephenate => 3-(4-Hydroxyphenyl)pyruvate. Prephenate + NAD+ <=> 3-(4-Hydroxyphenyl)pyruvate + CO2 + NADH + H+ (R01728, EC 1.3.1.12). Catalysed by chorismate mutase / prephenate dehydrogenase: MRY16398_12220.
